Organism: Cucumis sativus
Source: MapMan bin assignment (MapMan store resource 536)

Genes assigned to this bin (1):
- csav3_7g026720

MapMan bin: Protein homeostasis > autophagy > phagophore expansion > ATG12-ATG5-ATG16 conjugation system > ATG12-conjugation E2 protein (ATG10)
Identifier: 19.3.3.3.4
Parent bin: Protein homeostasis > autophagy > phagophore expansion > ATG12-ATG5-ATG16 conjugation system
